Gluconeogenesis in Salinimicrobium sediminis

Class: Carbohydrate biosynthesis. Proteins placed by automatic annotation (unreviewed entries).

Member: pyruvate, water dikinase (EC 2.7.9.2). Genes: SAMN06296241_2400 (A0A285X6E4)
  pyruvate + ATP + H2O = phosphoenolpyruvate + AMP + phosphate + 2 H(+) [RHEA:11364]
Member: glucose-6-phosphate isomerase (EC 5.3.1.9). Genes: pgi (SAMN06296241_0671, A0A285X1B4)
  alpha-D-glucose 6-phosphate = beta-D-fructose 6-phosphate [RHEA:11816]
Member: triose-phosphate isomerase (EC 5.3.1.1). Genes: tpiA (SAMN06296241_2371, A0A285X663)
  D-glyceraldehyde 3-phosphate = dihydroxyacetone phosphate [RHEA:18585]
Member: phosphoenolpyruvate carboxykinase (ATP) (EC 4.1.1.49). Genes: pckA (SAMN06296241_0544, A0A285X2Q6), pckA (SAMN06296241_0759, A0A285X4A9)
  oxaloacetate + ATP = phosphoenolpyruvate + ADP + CO2 [RHEA:18617]
Member: pyruvate carboxylase (EC 6.4.1.1). Genes: SAMN06296241_2470 (A0A285X6D1)
  hydrogencarbonate + pyruvate + ATP = oxaloacetate + ADP + phosphate + H(+) [RHEA:20844]
